Biotin biosynthesis in Caproiciproducens NJN-50

Genome GCF_004103755.1 (Clostridia); 2 of 8 orthologous groups present.

- UbiE, Ubiquinone/menaquinone biosynthesis C-methylase UbiE/MenG (COG2226): EQM14_RS00175 (WP_243112716.1, 198 aa), EQM14_RS00580 (WP_128741131.1, 255 aa), EQM14_RS08865 (WP_066648714.1, 269 aa), EQM14_RS10770 (WP_128743029.1, 227 aa), EQM14_RS14080 (WP_128743812.1, 200 aa), EQM14_RS14500 (WP_128743885.1, 267 aa), EQM14_RS15465 (WP_128744059.1, 276 aa)
- BirA2, Biotin-protein ligase (COG0340; EC 6.3.4.15): EQM14_RS06790 (WP_243112679.1, 328 aa)
Not found in this genome: CypX (COG2124), BioW (COG1424), BioF (COG0156), BioA (COG0161), BioD (COG0132), BioB (COG0502)
